Xylan degradation in Bipolaris sorokiniana ND90Pr

Class: Glycan degradation. Proteins placed by automatic annotation (unreviewed entries).

Other members. Genes: COCSADRAFT_331954 (M2RAB4), COCSADRAFT_186403 (M2RSH5), COCSADRAFT_182159 (M2SKI2), COCSADRAFT_41755 (M2SPH1), COCSADRAFT_181490 (M2T5U1), COCSADRAFT_188628 (M2TAK5), COCSADRAFT_352331 (M2TFB6)
